Pathway: Phenylalanine, tyrosine and tryptophan biosynthesis - Mucispirillum schaedleri
KEGG pathway msch00400
Organism: Mucispirillum schaedleri (Prokaryotes > Bacteria > Deferribacterota > Mucispirillum)
Genes are placed on KEGG's reference pathway by orthology. The organism may not use every step.
Class: Metabolism > Amino acid metabolism

Shikimate pathway, phosphoenolpyruvate + erythrose-4P => chorismate (module M00022, partly present)
1. Phosphoenolpyruvate + D-Erythrose 4-phosphate => 2-Dehydro-3-deoxy-D-arabino-heptonate 7-phosphate. Phosphoenolpyruvate + D-Erythrose 4-phosphate + H2O <=> 2-Dehydro-3-deoxy-D-arabino-heptonate 7-phosphate + Orthophosphate (R01826, EC 2.5.1.54). Catalysed by 3-deoxy-7-phosphoheptulonate synthase: aroF (N508_001145).
2. 2-Dehydro-3-deoxy-D-arabino-heptonate 7-phosphate => 3-Dehydroquinate. 2-Dehydro-3-deoxy-D-arabino-heptonate 7-phosphate <=> 3-Dehydroquinate + Orthophosphate (R03083, EC 4.2.3.4). Catalysed by 3-dehydroquinate synthase: aroB (N508_001177).
3. 3-Dehydroquinate <=> 3-Dehydroshikimate. 3-Dehydroquinate <=> 3-Dehydroshikimate + H2O (R03084, EC 4.2.1.10). Catalysed by 3-dehydroquinate dehydratase II: aroQ (N508_001179).
4. 3-Dehydroshikimate <=> Shikimate. Reaction R02413. No gene is listed for this step.
5. Shikimate => Shikimate 3-phosphate. ATP + Shikimate <=> ADP + Shikimate 3-phosphate (R02412, EC 2.7.1.71). Catalysed by shikimate kinase: aroK (N508_001176).
6. Shikimate 3-phosphate <=> 5-O-(1-Carboxyvinyl)-3-phosphoshikimate. Phosphoenolpyruvate + Shikimate 3-phosphate <=> Orthophosphate + 5-O-(1-Carboxyvinyl)-3-phosphoshikimate (R03460, EC 2.5.1.19). Catalysed by 3-phosphoshikimate 1-carboxyvinyltransferase: aroA1 (N508_001147).
7. 5-O-(1-Carboxyvinyl)-3-phosphoshikimate => Chorismate. 5-O-(1-Carboxyvinyl)-3-phosphoshikimate <=> Chorismate + Orthophosphate (R01714, EC 4.2.3.5). Catalysed by chorismate synthase: aroC (N508_001919).

Tyrosine biosynthesis, chorismate => HPP => tyrosine (module M00025, partly present)
1. Chorismate <=> Prephenate (R01715, EC 5.4.99.5). Catalysed by chorismate mutase / prephenate dehydratase: pheA (N508_001143).
2. Prephenate <=> 3-(4-Hydroxyphenyl)pyruvate. Prephenate + NAD+ <=> 3-(4-Hydroxyphenyl)pyruvate + CO2 + NADH + H+ (R01728, EC 1.3.1.12). Catalysed by prephenate dehydrogenase: tyrC (N508_001146).
3. 3-(4-Hydroxyphenyl)pyruvate <=> L-Tyrosine. L-Tyrosine + 2-Oxoglutarate <=> 3-(4-Hydroxyphenyl)pyruvate + L-Glutamate (R00734, EC 2.6.1.9). Catalysed by histidinol-phosphate aminotransferase: hisC (N508_001144).

Further reactions
Indoleglycerol phosphate <=> L-Tryptophan. L-Serine + Indoleglycerol phosphate <=> L-Tryptophan + D-Glyceraldehyde 3-phosphate + H2O (R02722, EC 4.2.1.20). Catalysed by tryptophan synthase beta chain: trpB (N508_000457).
Prephenate => Phenylpyruvate. Prephenate <=> Phenylpyruvate + H2O + CO2 (R01373, EC 4.2.1.51). Catalysed by chorismate mutase / prephenate dehydratase: pheA.
Phenylpyruvate <=> L-Phenylalanine. L-Phenylalanine + 2-Oxoglutarate <=> Phenylpyruvate + L-Glutamate (R00694, EC 2.6.1.9). Catalysed by histidinol-phosphate aminotransferase: hisC.
L-Arogenate => L-Phenylalanine. L-Arogenate <=> L-Phenylalanine + H2O + CO2 (R00691, EC 4.2.1.51). Catalysed by chorismate mutase / prephenate dehydratase: pheA.
Indoleglycerol phosphate <=> Indole. Indoleglycerol phosphate <=> Indole + D-Glyceraldehyde 3-phosphate (R02340, EC 4.2.1.20). Catalysed by tryptophan synthase beta chain: trpB.
Indole => L-Tryptophan. L-Serine + Indole <=> L-Tryptophan + H2O (R00674, EC 4.2.1.20). Catalysed by tryptophan synthase beta chain: trpB.
